MapMan bin: RNA biosynthesis > transcriptional regulation > AP2/ERF  transcription factor superfamily > transcription factor (DREB)
Species: Fragaria vesca
Database: MapMan bin assignment (PLAZA 5.0)
Identifier: 15.5.7.2
Parent bin: RNA biosynthesis > transcriptional regulation > AP2/ERF  transcription factor superfamily

Genes assigned to this bin (29):
- FvH4_2g35620
- FvH4_5g37820
- FvH4_5g01440
- FvH4_7g25200
- FvH4_6g10690
- FvH4_2g38880
- FvH4_7g28960
- FvH4_7g28950
- FvH4_5g04470
- FvH4_1g05820
- FvH4_5g19440
- FvH4_1g16370
- FvH4_5g33180
- FvH4_5g01460
- FvH4_7g24760
- FvH4_7g09550
- FvH4_7g16810
- FvH4_6g01400
- FvH4_1g21210
- FvH4_5g19460
- FvH4_1g09180
- FvH4_6g18000
- FvH4_5g33240
- FvH4_6g23290
- FvH4_6g43870
- FvH4_6g32030
- FvH4_6g26090
- FvH4_2g34020
- FvH4_5g33220
